PlantSEED subsystem: Pectin metabolism

Organism: Ricinus communis. PlantSEED functional roles with their genes and reactions; genes were assigned by protein similarity to curated Arabidopsis enzymes.

Polygalacturonate 4-alpha-galacturonosyltransferase (EC 2.4.1.43)
  genes: 29993.m001048, 30073.m002205, 29630.m000787, 29883.m002002, 30053.m000103, 29805.m001535, 30174.m008932, 29832.m000312, 30217.m000251, 29983.m003263, 28166.m001056
  UDP => UDPgalacturonate
Polygalacturonase (EC 3.2.1.15)
  genes: 27942.m000163, 27942.m000162, 29726.m004090, 29986.m001648, 29986.m001649, 30014.m000439, 29864.m001500, 29761.m000417
  H2O <=> 1-4-alpha-D-galacturonosyl
Pectinesterase (EC 3.1.1.11)
  genes: 29916.m000522, 29629.m001356, 30128.m008859, 29308.m000175, 29739.m003671, 29739.m003669, 30116.m000389, 29684.m000310, 30131.m007047, 29635.m000452, 29308.m000176, 29739.m003677, 30147.m014363, 30147.m014360, 30147.m014361, 30147.m014362, 28859.m000330
  H2O + Methylesterified-homogalacturonan <=> H+ + Methanol + 1-4-alpha-D-galacturonosyl

Class: Cell wall

MetaCyc pathways covered: homogalacturonan biosynthesis; xylogalacturonan biosynthesis